FAD biosynthesis in Olsenella profusa F0195

Class: Cofactor biosynthesis. Proteins placed by automatic annotation (unreviewed entries).

Sub-pathway: FAD from FMN
Step 1 of 1: FAD synthase (EC 2.7.7.2); riboflavin kinase (EC 2.7.1.26). Genes: ribF (HMPREF1316_1743, U2T2D5)
  FMN + ATP + H(+) = FAD + diphosphate [RHEA:17237]
  riboflavin + ATP = FMN + ADP + H(+) [RHEA:14357]
